Mitotic G2-G2/M phases

Organism: Danio rerio
Source: Reactome R-DRE-453274

Inferred computationally, by protein orthology, from the curated human pathway; names of forms and residue numbers follow that pathway's proteins.

Part of: Cell Cycle, Mitotic
Sub-pathways:
- G2 Phase (followed by: G2/M Transition)
- G2/M Transition

Evidence (PubMed): 25128564, 11719058, 23141205

Genes (sub-pathways included) (74): A0A0N4SUD2, A8E7N8, E7F5K6, F1QTT7, adrm1, aurka, bora, ccna1, ccna2, ccnb1, ccnb2, cdc25b, cdk1, cdk2, cul1a, e2f3, fbxl7, foxm1, fzr1a, lcmt1, mis18bp1, optn, pafah1b1a, phlda1, pkmyt1, plk1, ppme1, ppp1cbl, ppp1r12a, ppp2caa, ppp2cb, ppp2r1ba, ppp2r1bb, ppp2r2ab, ppp2r3b, psma1, psma2a, psma2b, psma3, psma4, psma5, psma6a, psmb1, psmb13a, psmb2, psmb3, psmb5, psmb6, psmc1a, psmc2, psmc3, psmc4, psmc5, psmc6, psmd1, psmd11b, psmd12, psmd13, psmd14, psmd3, psmd6, psmd7, psmd8, rab8a, rbx1, rps27a, sgo1, skp1, ticrr, tp53, uba52, ubc, wee1, xpo1b